(R)-pantothenate biosynthesis in Thalassovita mangrovi

Class: Cofactor biosynthesis. Proteins placed by automatic annotation (unreviewed entries).

Sub-pathway: (R)-pantoate from 3-methyl-2-oxobutanoate
Step 1 of 2: 3-methyl-2-oxobutanoate hydroxymethyltransferase (EC 2.1.2.11). Genes: panB (GR167_03020, A0A6L8LEX8)
  (6R)-5,10-methylene-5,6,7,8-tetrahydrofolate + 3-methyl-2-oxobutanoate + H2O = 2-dehydropantoate + (6S)-5,6,7,8-tetrahydrofolate [RHEA:11824]
Step 2 of 2: 2-dehydropantoate 2-reductase (EC 1.1.1.169). Genes: GR167_07110 (A0A6L8LG39), GR167_08425 (A0A6L8LGT7)
  (R)-pantoate + NADP(+) = 2-dehydropantoate + NADPH + H(+) [RHEA:16233]

Sub-pathway: (R)-pantothenate from (R)-pantoate and beta-alanine
Step 1 of 1: pantoate--beta-alanine ligase (AMP-forming) (EC 6.3.2.1). Genes: panC (GR167_03015, A0A6L8LKP1)
  (R)-pantoate + beta-alanine + ATP = (R)-pantothenate + AMP + diphosphate + H(+) [RHEA:10912]
